Organism: Callithrix jacchus

Receptors in cell-cell communication lists:
CD209: listed by ConnectomeDB2025; inferred from the human pair; PMID 16246332

Ligand: ITGAM